Organism: Acinetobacter dispersus. Proteins placed by automatic annotation (unreviewed entries).

Sub-pathway: protein N(6)-(lipoyl)lysine from octanoyl-[acyl-carrier-protein]
Step 1 of 2: lipoyl(octanoyl) transferase (EC 2.3.1.181). Genes: lipB (F904_03602, N9MIS7)
  octanoyl-[ACP] + L-lysyl-[protein] = N(6)-octanoyl-L-lysyl-[protein] + holo-[ACP] + H(+) [RHEA:17665]
Step 2 of 2: lipoyl synthase (EC 2.8.1.8). Genes: lipA (F904_01728, N9MM15)
  [[Fe-S] cluster scaffold protein carrying a second [4Fe-4S](2+) cluster] + N(6)-octanoyl-L-lysyl-[protein] + 2 oxidized [2Fe-2S]-[ferredoxin] + 2 S-adenosyl-L-methionine + 4 H(+) = [[Fe-S] cluster scaffold protein] + N(6)-[(R)-dihydrolipoyl]-L-lysyl-[protein] + 4 Fe(3+) + 2 hydrogen sulfide + 2 5'-deoxyadenosine + 2 L-methionine + 2 reduced [2Fe-2S]-[ferredoxin] [RHEA:16585]

Pathway: protein lipoylation via endogenous pathway (protein modification) in Acinetobacter dispersus.
